Pyruvate fermentation in Micromonospora coxensis

Class: Fermentation. Proteins placed by automatic annotation (unreviewed entries).

Sub-pathway: formate from pyruvate
Step 1 of 1: formate C-acetyltransferase (EC 2.3.1.54). Genes: GA0070614_5408 (A0A1C5JUX0)
  formate + acetyl-CoA = pyruvate + CoA [RHEA:11844]
